# Coenzyme metabolism > molybdenum cofactor biosynthesis > precursor Z biosynthesis > cyclic pyranopterin monophosphate synthase (CNX2)

Organism: Beta vulgaris
Source: MapMan bin assignment (PLAZA 5.0)

Genes assigned to this bin (1):
- EL10Ac3g06182

Identifier: 7.1.1.1
Parent bin: Coenzyme metabolism > molybdenum cofactor biosynthesis > precursor Z biosynthesis
